Unblocking of NMDA receptors, glutamate binding and activation

Organism: Drosophila melanogaster
Source: Reactome R-DME-438066; GO: regulation of NMDA receptor activity (GO:2000310)

Inferred computationally, by protein orthology, from the curated human pathway; names of forms and residue numbers follow that pathway's proteins.

PMID: 28303017, 23686171, 20716669

Part of: Activation of NMDA receptors and postsynaptic events

Steps (the source gives no order):

(1) Membrane depolarization upon activation of Ca impermeable AMPA receptors
Na+ [extracellular region] => Na+ [cytosol]
Enzyme or catalyst: Ca impermeable AMPA receptor ligand complex [plasma membrane], excitatory extracellular ligand-gated monoatomic ion channel activity
Activators (+): Gly,D-Ser:L-Glu:GRIN1:GRIN2B NMDA receptors:p-T286-CaMKII dodecamer:CALM1:4xCa2+ [plasma membrane]
Where:
  Ca impermeable AMPA receptor ligand complex = complex of L-Glu, Ca impermeable AMPA receptors
  L-Glu = L-glutamate(1-)
  Ca impermeable AMPA receptors = any of AMPA receptors containing GluR2 (heteromers), AMPA receptors containing GluR1 and GluR2, AMPA receptors containing GluR2 (homomers)
  AMPA receptors containing GluR2 (heteromers) = complex of 2 GluR3/GluR4, 2 Homologues of GRIA2
  GluR3/GluR4 = any of Homologues of GRIA3, Homologues of GRIA4
  Homologues of GRIA3 = any of Ir25a(29-894), GluRIB(29-894), GluRIA(29-894), Ir64a(29-894), Ir76b(29-894), Ir8a(29-894)
  Homologues of GRIA4 = any of Ir25a(21-902), GluRIB(21-902), GluRIA(21-902), Ir64a(21-902), Ir76b(21-902), Ir8a(21-902)
  Homologues of GRIA2 = any of Ir25a(25-883), GluRIB(25-883), GluRIA(25-883), Ir64a(25-883), Ir76b(25-883), Ir8a(25-883)
  AMPA receptors containing GluR1 and GluR2 = complex of 2 GluRIB(19-906), 2 Homologues of GRIA2
  AMPA receptors containing GluR2 (homomers) = complex of 4 Homologues of GRIA2
  Gly,D-Ser:L-Glu:GRIN1:GRIN2B NMDA receptors:p-T286-CaMKII dodecamer:CALM1:4xCa2+ = complex of Gly,D-Ser:L-Glu:GRIN1:GRIN2B NMDA receptors, p-T286-CaMKII dodecamer:CALM1:4xCa2+
  Gly,D-Ser:L-Glu:GRIN1:GRIN2B NMDA receptors = complex of 2 L-Glu, GRIN1:GRIN2B NMDA receptors:PSD proteins, 2 Gly,D-Ser
  GRIN1:GRIN2B NMDA receptors:PSD proteins = complex of scrib, CaMKII dodecamer, GRIN1:GRIN2B NMDA receptors:DLG4:DLG1,DLG2,DLG3,DLG4:NEFL:ACTN2
  CaMKII dodecamer = complex of 12 CAMK2A,CAMK2B,(CAMK2D,CAMK2G)
  CAMK2A,CAMK2B,(CAMK2D,CAMK2G) = any of CAMK2A (CaMKII), CAMK2B (CaMKII), CAMK2D (CaMKII), CAMK2G (CaMKII)
  GRIN1:GRIN2B NMDA receptors:DLG4:DLG1,DLG2,DLG3,DLG4:NEFL:ACTN2 = complex of ACTN2 homodimer, GRIN1:GRIN2B NMDA receptors:DLG4:DLG1,DLG2,DLG3,DLG4:NEFL
  ACTN2 homodimer = complex of 2 ACTN2
  GRIN1:GRIN2B NMDA receptors:DLG4:DLG1,DLG2,DLG3,DLG4:NEFL = complex of Ghost homologue of NEFL, GRIN1:GRIN2B NMDA receptors:DLG4:DLG1,DLG2,DLG3,DLG4
  GRIN1:GRIN2B NMDA receptors:DLG4:DLG1,DLG2,DLG3,DLG4 = complex of dlg1(1-724), GRIN1:GRIN2B NMDA receptors, DLG1,DLG2,DLG3,DLG4
  GRIN1:GRIN2B NMDA receptors = any of GRIN1:GRIN2B di-heterotetramer, GRIN1:GRIN2B:GRIN2D tri-heterotetramer
  GRIN1:GRIN2B di-heterotetramer = complex of 2 GRIN2B (Nmdar2), 2 GRIN1 (Nmdar1)
  GRIN1:GRIN2B:GRIN2D tri-heterotetramer = complex of GRIN2B (Nmdar2), 2 GRIN1 (Nmdar1), GRIN2D (Nmdar2)
  DLG1,DLG2,DLG3,DLG4 = any of DLG1 homotetramer, dlg1(1-870)
  DLG1 homotetramer = complex of 4 DLG1
  Gly,D-Ser = any of Gly, D-Ser
  Gly = glycine zwitterion
  D-Ser = D-serine zwitterion
  p-T286-CaMKII dodecamer:CALM1:4xCa2+ = complex of 12 CALM1:4xCa2+, p-T286-CaMKII dodecamer
  CALM1:4xCa2+ = complex of Homologues of CALM1, 4 Ca2+
  Homologues of CALM1 = any of CALM1 (TpnC41C), CALM1 (TpnC47D), CALM1 (TpnC73F), azot, TpnC4, CALM1 (CG31960), TpnC25D
  p-T286-CaMKII dodecamer = complex of 12 p-T286-CAMK2A,p-T287-CAMK2B,(p-T287-CAMK2D,p-T287-CAMK2G)
  p-T286-CAMK2A,p-T287-CAMK2B,(p-T287-CAMK2D,p-T287-CAMK2G) = any of p-T286-CAMK2A (CaMKII), p-T287-CAMK2B (CaMKII), p-T287-CAMK2D (CaMKII), p-T287-CAMK2G (CaMKII)
  p-T286-CAMK2A (CaMKII): with O-phospho-L-threonine at 286
  p-T287-CAMK2B (CaMKII): with O-phospho-L-threonine at 287
  p-T287-CAMK2D (CaMKII): with O-phospho-L-threonine at 287
  p-T287-CAMK2G (CaMKII): with O-phospho-L-threonine at 287
PMID: 9648857

(2) Ca2+ influx into the post-synaptic cell
Ca2+ [extracellular region] => Ca2+ [cytosol]
Enzyme or catalyst: Gly,D-Ser:L-Glu:GRIN1:GRIN2 NMDA receptors [plasma membrane], excitatory extracellular ligand-gated monoatomic ion channel activity
Inhibited by: Ifenprodil [extracellular region]
Where:
  Gly,D-Ser:L-Glu:GRIN1:GRIN2 NMDA receptors = complex of 2 L-Glu, GRIN1:GRIN2 NMDA receptors:PSD proteins, 2 Gly,D-Ser
  GRIN1:GRIN2 NMDA receptors:PSD proteins = complex of scrib, CaMKII dodecamer, GRIN1:GRIN2 NMDA receptors:DLG4:DLG1,DLG2,DLG3,DLG4:NEFL:ACTN2
  GRIN1:GRIN2 NMDA receptors:DLG4:DLG1,DLG2,DLG3,DLG4:NEFL:ACTN2 = complex of GRIN1:GRIN2 NMDA receptors:DLG4:DLG1,DLG2,DLG3,DLG4:NEFL, ACTN2 homodimer
  GRIN1:GRIN2 NMDA receptors:DLG4:DLG1,DLG2,DLG3,DLG4:NEFL = complex of GRIN1:GRIN2 NMDA receptors:DLG4:DLG1,DLG2,DLG3,DLG4, Ghost homologue of NEFL
  GRIN1:GRIN2 NMDA receptors:DLG4:DLG1,DLG2,DLG3,DLG4 = complex of dlg1(1-724), DLG1,DLG2,DLG3,DLG4, GRIN1:GRIN2 NMDA receptors
  GRIN1:GRIN2 NMDA receptors = any of GRIN1:GRIN2B di-heterotetramer, GRIN1:GRIN2A,C,D di-heteromers,GRIN1:GRIN2 tri-heteromers
  GRIN1:GRIN2A,C,D di-heteromers,GRIN1:GRIN2 tri-heteromers = any of GRIN1:GRIN2A di-heterotetramer, GRIN1:GRIN2A:GRIN2C tri-heterotetramer, GRIN1:GRIN2C di-heterotetramer, GRIN1:GRIN2A:GRIN2D tri-heterotetramer, GRIN1:GRIN2B:GRIN2D tri-heterotetramer, GRIN1:GRIN2D di-heterotetramer
  GRIN1:GRIN2A di-heterotetramer = complex of 2 GRIN1 (Nmdar1), 2 GRIN2A (Nmdar2)
  GRIN1:GRIN2A:GRIN2C tri-heterotetramer = complex of GRIN2C (Nmdar2), 2 GRIN1 (Nmdar1), GRIN2A (Nmdar2)
  GRIN1:GRIN2C di-heterotetramer = complex of 2 GRIN2C (Nmdar2), 2 GRIN1 (Nmdar1)
  GRIN1:GRIN2A:GRIN2D tri-heterotetramer = complex of 2 GRIN1 (Nmdar1), GRIN2A (Nmdar2), GRIN2D (Nmdar2)
  GRIN1:GRIN2D di-heterotetramer = complex of 2 GRIN1 (Nmdar1), 2 GRIN2D (Nmdar2)
  Ifenprodil = ifenprodil [Guide to Pharmacology:5472]
PMID: 22343826, 22510460, 12815021

Participating genes (19): Actn, CG31960, CaMKII, GluRIA, GluRIB, Ir25a, Ir64a, Ir76b, Ir8a, Nmdar1, Nmdar2, TpnC25D, TpnC4, TpnC41C, TpnC47D, TpnC73F, azot, dlg1, scrib